Quorum sensing - Rhodanobacter thiooxydans
KEGG pathway rth02024
Organism: Rhodanobacter thiooxydans (Prokaryotes > Bacteria > other Gammaproteobacteria > Rhodanobacter)
Projected from a reference pathway through KEGG orthologs, so not all of it need apply to this organism.
Class: Cellular Processes > Cellular community - prokaryotes

Quorum sensing (QS) is a regulatory system that allows bacteria to share information about cell density and adjust gene expression accordingly. All QS bacteria produce and release chemical signal molecules called autoinducers (AIs) that increase in concentration as a function of cell density. The most commonly studied AIs belong to one of the following three categories: acylated homoserine lactones, also referred to as AI-1, used by Gram-negative bacteria; peptide signals, used by Gram-positive bacteria; and AI-2, used by both Gram-negative and Gram-positive bacteria. QS can be divided into at least 4 steps: production of AIs by the bacterial cell; release of AIs, either actively or passively, into the surrounding environment; recognition of AIs by specific receptors; and leading to changes in gene regulation once they exceed a threshold concentration. The processes controlled by QS include virulence, competence, conjugation, antibiotic production, motility, sporulation, and biofilm formation.

## Interactions and regulation (reference wiring, genes placed by orthology)
Key: -> activation, -| inhibition, => induced expression, =| repressed expression, --- binding, -+- dissociation, ..> indirect effect, -/- lost interaction, ... state change.
LRK53_00900 [qseC] -> LRK53_00905 [qseB] (phosphorylation)
LRK53_00905 [qseB] =| LRK53_11410 [fusK]; LRK53_11405 [fusR]
LRK53_03185 [luxS] is linked to R-THMF (relation type not given)
LRK53_11410 [fusK] -> LRK53_11405 [fusR] (phosphorylation)
crp => LRK53_08415 [zur]

## Genes
LRK53_03185: S-ribosylhomocysteine lyase [K07173; EC 4.4.1.21]
hfq (LRK53_09525): RNA chaperone Hfq [K03666]
trpE (LRK53_17085): anthranilate synthase component I [K01657; EC 4.1.3.27]
LRK53_16995: aminodeoxychorismate/anthranilate synthase component II [K01658; EC 4.1.3.27]
LRK53_06505: 3-deoxy-7-phosphoheptulonate synthase class II [K01626; EC 2.5.1.54]
LRK53_07220: 3-deoxy-7-phosphoheptulonate synthase [K01626; EC 2.5.1.54]
LRK53_00900: two-component sensor histidine kinase [K07645; EC 2.7.13.3]
LRK53_00905: response regulator [K07666]
LRK53_11410: MASE1 domain-containing protein [K20263; EC 2.7.13.3]
LRK53_11405: response regulator transcription factor [K20264]
LRK53_04865: APC family permease [K20265]
LRK53_09030: ABC transporter substrate-binding protein [K02055]
LRK53_09040: ABC transporter permease subunit [K02053]
LRK53_09035: ABC transporter permease subunit [K02054]
LRK53_09335: long-chain-fatty-acid--CoA ligase [K01897; EC 6.2.1.3]
LRK53_13650: AMP-binding protein [K01897; EC 6.2.1.3]
crp (LRK53_16970): cAMP-activated global transcriptional regulator CRP [K10914]
LRK53_08415: transcriptional repressor [K09823]
ribD (LRK53_05400): bifunctional diaminohydroxyphosphoribosylaminopyrimidine deaminase/5-amino-6-(5-phosphoribosylamino)uracil reductase RibD [K11752; EC 3.5.4.26, 1.1.1.193]
yidC (LRK53_18105): membrane protein insertase YidC [K03217]
secE (LRK53_06305): preprotein translocase subunit SecE [K03073]
secG (LRK53_11490): preprotein translocase subunit SecG [K03075]
secY (LRK53_06470): preprotein translocase subunit SecY [K03076]
yajC (LRK53_06845): preprotein translocase subunit YajC [K03210]
secA (LRK53_16205): preprotein translocase subunit SecA [K03070; EC 7.4.2.8]
ftsY (LRK53_15245): signal recognition particle-docking protein FtsY [K03110]
secB (LRK53_03645): protein-export chaperone SecB [K03071]
ffh (LRK53_07430): signal recognition particle protein [K03106; EC 3.6.5.4]
